Photosynthesis > photophosphorylation > photosystem II > repair and reassembly cycle > photoprotective factor (MPH1)
Aegilops tauschii, MapMan bin assignment (PLAZA 5.0)

Identifier: 1.1.1.4.5
Parent bin: Photosynthesis > photophosphorylation > photosystem II > repair and reassembly cycle

Genes assigned to this bin (1):
- AET1Gv20711000
